A KEGG organism pathway
Organism: Bartonella krasnovii OE 1-1 (Prokaryotes > Bacteria > Alphaproteobacteria > Bartonella)
Genes are placed on KEGG's reference pathway by orthology. The organism may not use every step.

Reactions:
L-Tyrosine => L-Tyrosyl-tRNA(Tyr). ATP + L-Tyrosine + tRNA(Tyr) <=> AMP + Diphosphate + L-Tyrosyl-tRNA(Tyr) (R02918, EC 6.1.1.1). Catalysed by tyrosyl-tRNA synthetase: D1092_04120.
L-Alanine => L-Alanyl-tRNA. ATP + L-Alanine + tRNA(Ala) <=> AMP + Diphosphate + L-Alanyl-tRNA (R03038, EC 6.1.1.7). Catalysed by alanyl-tRNA synthetase: alaS (D1092_05110).
L-Arginine => L-Arginyl-tRNA(Arg). ATP + L-Arginine + tRNA(Arg) <=> AMP + Diphosphate + L-Arginyl-tRNA(Arg) (R03646, EC 6.1.1.19). Catalysed by arginyl-tRNA synthetase: D1092_03320.
L-Asparaginyl-tRNA(Asn) => L-Aspartyl-tRNA(Asn). L-Asparaginyl-tRNA(Asn) + L-Glutamate + Orthophosphate + ADP <=> L-Aspartyl-tRNA(Asn) + L-Glutamine + ATP + H2O (R04212, EC 6.3.5.6). Catalysed by aspartyl-tRNA(Asn)/glutamyl-tRNA(Gln) amidotransferase subunit A: gatA (D1092_04350); aspartyl-tRNA(Asn)/glutamyl-tRNA(Gln) amidotransferase subunit B: gatB (D1092_02435); aspartyl-tRNA(Asn)/glutamyl-tRNA(Gln) amidotransferase subunit C: gatC (D1092_04355).
L-Cysteine => L-Cysteinyl-tRNA(Cys). ATP + L-Cysteine + tRNA(Cys) <=> AMP + Diphosphate + L-Cysteinyl-tRNA(Cys) (R03650, EC 6.1.1.16). Catalysed by cysteinyl-tRNA synthetase: D1092_02045.
Glutaminyl-tRNA => L-Glutamyl-tRNA(Gln). Glutaminyl-tRNA + L-Glutamate + Orthophosphate + ADP <=> L-Glutamyl-tRNA(Gln) + L-Glutamine + ATP + H2O (R03905, EC 6.3.5.7). Catalysed by aspartyl-tRNA(Asn)/glutamyl-tRNA(Gln) amidotransferase subunit A: gatA; aspartyl-tRNA(Asn)/glutamyl-tRNA(Gln) amidotransferase subunit B: gatB; aspartyl-tRNA(Asn)/glutamyl-tRNA(Gln) amidotransferase subunit C: gatC.
Glycine => Glycyl-tRNA(Gly). ATP + Glycine + tRNA(Gly) <=> AMP + Diphosphate + Glycyl-tRNA(Gly) (R03654, EC 6.1.1.14). Catalysed by glycyl-tRNA synthetase alpha chain: D1092_01240; glycyl-tRNA synthetase beta chain: D1092_01235.
L-Histidine => L-Histidyl-tRNA(His). ATP + L-Histidine + tRNA(His) <=> AMP + Diphosphate + L-Histidyl-tRNA(His) (R03655, EC 6.1.1.21). Catalysed by histidyl-tRNA synthetase: D1092_06130.
L-Isoleucine => L-Isoleucyl-tRNA(Ile). ATP + L-Isoleucine + tRNA(Ile) <=> AMP + Diphosphate + L-Isoleucyl-tRNA(Ile) (R03656, EC 6.1.1.5). Catalysed by isoleucyl-tRNA synthetase: D1092_00745.
L-Leucine => L-Leucyl-tRNA. ATP + L-Leucine + tRNA(Leu) <=> AMP + Diphosphate + L-Leucyl-tRNA (R03657, EC 6.1.1.4). Catalysed by leucyl-tRNA synthetase: D1092_07930.
L-Lysine => L-Lysyl-tRNA. ATP + L-Lysine + tRNA(Lys) <=> AMP + Diphosphate + L-Lysyl-tRNA (R03658, EC 6.1.1.6). Catalysed by lysyl-tRNA synthetase, class I: D1092_08800.
L-Methionine => L-Methionyl-tRNA. ATP + L-Methionine + tRNA(Met) <=> AMP + Diphosphate + L-Methionyl-tRNA (R03659, EC 6.1.1.10). Catalysed by methionyl-tRNA synthetase: D1092_04230.
L-Methionyl-tRNA + 10-Formyltetrahydrofolate <=> Tetrahydrofolate + N-Formylmethionyl-tRNA (R03940, EC 2.1.2.9). Catalysed by methionyl-tRNA formyltransferase: D1092_09030.
L-Phenylalanine => L-Phenylalanyl-tRNA(Phe). ATP + L-Phenylalanine + tRNA(Phe) <=> AMP + Diphosphate + L-Phenylalanyl-tRNA(Phe) (R03660, EC 6.1.1.20). Catalysed by phenylalanyl-tRNA synthetase alpha chain: pheS (D1092_09115); phenylalanyl-tRNA synthetase beta chain: D1092_09110.
L-Proline => L-Prolyl-tRNA(Pro). ATP + L-Proline + tRNA(Pro) <=> AMP + Diphosphate + L-Prolyl-tRNA(Pro) (R03661, EC 6.1.1.15). Catalysed by prolyl-tRNA synthetase: D1092_04055.
L-Serine => L-Seryl-tRNA(Ser). ATP + L-Serine + tRNA(Ser) <=> AMP + Diphosphate + L-Seryl-tRNA(Ser) (R03662, EC 6.1.1.11). Catalysed by seryl-tRNA synthetase: serS (D1092_02255).
L-Threonine => L-Threonyl-tRNA(Thr). ATP + L-Threonine + tRNA(Thr) <=> AMP + Diphosphate + L-Threonyl-tRNA(Thr) (R03663, EC 6.1.1.3). Catalysed by threonyl-tRNA synthetase: thrS (D1092_04800).
L-Tryptophan => L-Tryptophanyl-tRNA(Trp). ATP + L-Tryptophan + tRNA(Trp) <=> AMP + Diphosphate + L-Tryptophanyl-tRNA(Trp) (R03664, EC 6.1.1.2). Catalysed by tryptophanyl-tRNA synthetase: trpS (D1092_06095).
L-Valine => L-Valyl-tRNA(Val). ATP + L-Valine + tRNA(Val) <=> AMP + Diphosphate + L-Valyl-tRNA(Val) (R03665, EC 6.1.1.9). Catalysed by valyl-tRNA synthetase: D1092_05325.
L-Aspartate => L-Aspartyl-tRNA(Asp). tRNA(Asp) + L-Aspartate + ATP <=> L-Aspartyl-tRNA(Asp) + Diphosphate + AMP (R05577, EC 6.1.1.12). Catalysed by aspartyl-tRNA synthetase: aspS (D1092_03390).
L-Glutamate => L-Glutamyl-tRNA(Glu). tRNA(Glu) + L-Glutamate + ATP <=> L-Glutamyl-tRNA(Glu) + Diphosphate + AMP (R05578, EC 6.1.1.17). Catalysed by glutamyl-tRNA synthetase: D1092_02995, D1092_03030.
L-Serine => L-Seryl-tRNA(Sec). ATP + L-Serine + tRNA(Sec) <=> AMP + Diphosphate + L-Seryl-tRNA(Sec) (R08218, EC 6.1.1.11). Catalysed by seryl-tRNA synthetase: serS.

Other genes on the map:
D1092_09050: tRNA-Ala [K14218]
D1092_06165: tRNA-Ala [K14218]
D1092_06740: tRNA-Ala [K14218]
D1092_00085: tRNA-Arg [K14219]
D1092_03045: tRNA-Arg [K14219]
D1092_03500: tRNA-Arg [K14219]
D1092_05350: tRNA-Asn [K14220]
D1092_03970: tRNA-Asp [K14221]
D1092_05345: tRNA-Cys [K14222]
D1092_01490: tRNA-Gln [K14223]
D1092_06395: tRNA-Gln [K14223]
D1092_03290: tRNA-Glu [K14224]
D1092_08480: tRNA-Gly [K14225]
D1092_02465: tRNA-Gly [K14225]
D1092_00940: tRNA-His [K14226]
D1092_06170: tRNA-Ile [K14227]
D1092_06745: tRNA-Ile [K14227]
D1092_05370: tRNA-Leu [K14228]
D1092_02425: tRNA-Leu [K14228]
D1092_06580: tRNA-Leu [K14228]
D1092_04780: tRNA-Leu [K14228]
D1092_07345: tRNA-Leu [K14228]
D1092_04255: tRNA-Lys [K14229]
D1092_05410: tRNA-Lys [K14229]
D1092_05755: tRNA-Met [K14230]
D1092_05885: tRNA-Met [K14230]
D1092_06150: tRNA-Met [K14230]
D1092_06725: tRNA-Met [K14230]
D1092_00885: tRNA-Phe [K14231]
D1092_03490: tRNA-Pro [K14232]
D1092_04935: tRNA-Pro [K14232]
D1092_06610: tRNA-Ser [K14233]
D1092_00130: tRNA-Ser [K14233]
D1092_00110: tRNA-Ser [K14233]
D1092_03960: tRNA-Ser [K14233]
D1092_07085: tRNA-Thr [K14234]
D1092_04465: tRNA-Thr [K14234]
D1092_00845: tRNA-Thr [K14234]
D1092_02475: tRNA-Trp [K14235]
D1092_02460: tRNA-Tyr [K14236]
D1092_03965: tRNA-Val [K14237]
D1092_04955: tRNA-Val [K14237]

The pathway described above: Aminoacyl-tRNA biosynthesis - Bartonella krasnovii OE 1-1
KEGG pathway barn00970
Class: Genetic Information Processing > Translation
